[NiFe] hydrogenase maturation in Streptomyces scabiei 87.22

Class: Protein modification. Proteins placed by automatic annotation (unreviewed entries).

Member. Genes: SCAB_86991 (C9Z3B9)
  C-terminal L-cysteinyl-[HypE protein] + carbamoyl phosphate + ATP + H2O = C-terminal S-carboxamide-L-cysteinyl-[HypE protein] + AMP + phosphate + diphosphate + H(+) [RHEA:55636]
